Isoflavonoid biosynthesis - Benincasa hispida (wax gourd)
KEGG pathway bhj00943
Organism: Benincasa hispida (wax gourd) (Eukaryotes > Plants > Eudicots > Cucumber family)
The steps and any description are KEGG's general ones. This genome's genes are matched to them by orthology.
Class: Metabolism > Biosynthesis of other secondary metabolites

[Reactions]
  Formononetin => 2'-Hydroxyformononetin. Formononetin + [Reduced NADPH---hemoprotein reductase] + Oxygen <=> 2'-Hydroxyformononetin + [Oxidized NADPH---hemoprotein reductase] + H2O (R06560, EC 1.14.14.89, 1.14.14.90). Catalysed by isoflavone/4'-methoxyisoflavone 2'-hydroxylase: 120068873, 120073472, 120073756, 120087733, 120087862, 120088480, 120088601, 120088769, 120088875, 120089042, 120089212, 120089372.
  Daidzein => 2'-Hydroxydaidzein. Daidzein + [Reduced NADPH---hemoprotein reductase] + Oxygen <=> 2'-Hydroxydaidzein + [Oxidized NADPH---hemoprotein reductase] + H2O (R06606, EC 1.14.14.90). Catalysed by isoflavone/4'-methoxyisoflavone 2'-hydroxylase: 120068873, 120073472, 120073756, 120087733, 120087862, 120088480, 120088601, 120088769, 120088875, 120089042, 120089212, 120089372.
  Pseudobaptigenin => 2',7-Dihydroxy-4',5'-methylenedioxyisoflavone. Pseudobaptigenin + [Reduced NADPH---hemoprotein reductase] + Oxygen <=> 2',7-Dihydroxy-4',5'-methylenedioxyisoflavone + [Oxidized NADPH---hemoprotein reductase] + H2O (R07746, EC 1.14.14.90). Catalysed by isoflavone/4'-methoxyisoflavone 2'-hydroxylase: 120068873, 120073472, 120073756, 120087733, 120087862, 120088480, 120088601, 120088769, 120088875, 120089042, 120089212, 120089372.
  Biochanin A => 2'-Hydroxybiochanin A. Biochanin A + [Reduced NADPH---hemoprotein reductase] + Oxygen <=> 2'-Hydroxybiochanin A + [Oxidized NADPH---hemoprotein reductase] + H2O (R06561, EC 1.14.14.90). Catalysed by isoflavone/4'-methoxyisoflavone 2'-hydroxylase: 120068873, 120073472, 120073756, 120087733, 120087862, 120088480, 120088601, 120088769, 120088875, 120089042, 120089212, 120089372.
  Genistein => 2'-Hydroxygenistein. Genistein + [Reduced NADPH---hemoprotein reductase] + Oxygen <=> 2'-Hydroxygenistein + [Oxidized NADPH---hemoprotein reductase] + H2O (R06607, EC 1.14.14.90). Catalysed by isoflavone/4'-methoxyisoflavone 2'-hydroxylase: 120068873, 120073472, 120073756, 120087733, 120087862, 120088480, 120088601, 120088769, 120088875, 120089042, 120089212, 120089372.
